EMBL GEMs Chlorobium phaeovibrioides DSM 265: Nitrogen metabolism
Organism: Chlorobium phaeovibrioides DSM 265
6 reactions and 5 genes.
The model file names no subsystems; reactions are grouped by the subsystem or pathway that their identifiers have in BiGG, VMH, KEGG or MetaCyc, so a group may be only a fragment of its pathway.

- Agmatine + H2O -> H+ + Ammonium + N-Carbamoylputrescine in the cytosol. Agmatine deaminase (EC 3.5.3.12), encoded by WP_011890567.1.
- 2 H+ + 2 H2O + N-Carbamoylputrescine -> Bicarbonate + Ammonium + Putrescine in the cytosol. N-carbamoylputrescine amidohydrolase, encoded by WP_011890569.1.
- CO2 + 5,10-Methylenetetrahydrofolate + NADH + Ammonium -> Glycine + NAD+ + 5,6,7,8-Tetrahydrofolate in the cytosol. GLYCL 2 (EC 2.1.2.10), encoded by WP_011889701.1.
- 2 H+ + 2 Nitric oxide + 2 Rubredoxin reduced -> H2O + Nitrous oxide + 2 Rubredoxin oxidized in the cytosol. Nitric oxide reductase (rubredoxin), encoded by WP_011889267.1 and WP_011890854.1.
- H+ + Nitrous oxide + NADH -> H2O + NAD+ + Nitrogen in the cytosol. Nitrous oxide reductase (nadh) (EC 1.7.99.6), no gene assigned.
- 3 Ubiquinol-8 [cytosol] + 2 H+ [periplasm] + Nitrite [periplasm] -> 3 Ubiquinone-8 [cytosol] + 2 H2O [periplasm] + Ammonium [periplasm]. Nitrite Reductase (Ubiquinole-8, periplasm), no gene assigned.

Genes: WP_011890567.1, WP_011890569.1, WP_011889701.1, WP_011889267.1, WP_011890854.1